MapMan bin: Cell wall organisation > lignin > monolignol biosynthesis
Species: Amborella trichopoda
Database: MapMan bin assignment (PLAZA 5.0)
Identifier: 21.6.1
Parent bin: Cell wall organisation > lignin
Child terms with annotated genes: Cell wall organisation > lignin > monolignol biosynthesis > Cyt-P450 hydroxylase electron supply (1); Cell wall organisation > lignin > monolignol biosynthesis > p-coumaroyl shikimate/quinate 3'-hydroxylase (C3'H) (1); Cell wall organisation > lignin > monolignol biosynthesis > caffeoyl shikimate esterase (CSE) (1); Cell wall organisation > lignin > monolignol biosynthesis > caffeoyl-CoA 3-O-methyltransferase (CCoA-OMT) (3); Cell wall organisation > lignin > monolignol biosynthesis > cinnamoyl-CoA reductase (CCR) (1); Cell wall organisation > lignin > monolignol biosynthesis > ferulate 5-hydroxylase (F5H) (1); Cell wall organisation > lignin > monolignol biosynthesis > caffeic acid O-methyltransferase (COMT) (1); Cell wall organisation > lignin > monolignol biosynthesis > cinnamyl-alcohol dehydrogenase (1); Cell wall organisation > lignin > monolignol biosynthesis > Cyt-P450 hydroxylase scaffold protein (MSBP) (4)

Cell wall organisation > lignin > monolignol biosynthesis > Cyt-P450 hydroxylase electron supply (1):
- ATR0580G449

Cell wall organisation > lignin > monolignol biosynthesis > p-coumaroyl shikimate/quinate 3'-hydroxylase (C3'H) (1):
ATR0307G080

Cell wall organisation > lignin > monolignol biosynthesis > caffeoyl shikimate esterase (CSE) (1):
ATR0051G067

Cell wall organisation > lignin > monolignol biosynthesis > caffeoyl-CoA 3-O-methyltransferase (CCoA-OMT) (3):
ATR0789G109 ATR0800G139 ATR0789G115

Cell wall organisation > lignin > monolignol biosynthesis > cinnamoyl-CoA reductase (CCR) (1):
ATR0739G144

Cell wall organisation > lignin > monolignol biosynthesis > ferulate 5-hydroxylase (F5H) (1):
ATR0661G219

Cell wall organisation > lignin > monolignol biosynthesis > caffeic acid O-methyltransferase (COMT) (1):
- ATR0661G539

Cell wall organisation > lignin > monolignol biosynthesis > cinnamyl-alcohol dehydrogenase (1):
- ATR0589G021

Cell wall organisation > lignin > monolignol biosynthesis > Cyt-P450 hydroxylase scaffold protein (MSBP) (4):
- ATR0307G053
- ATR0580G335
- ATR0680G365
- ATR0737G147
